Riboflavin metabolism in Streptococcus vulneris
Subsystem of 2853160.3 (emmamglass/ProbioticsAndWomensHealth), a genome-scale metabolic model of Streptococcus vulneris. It holds 4 reactions and 11 genes.
The model file names no subsystems; reactions are grouped by the subsystem or pathway that their identifiers have in BiGG, VMH, KEGG or MetaCyc, so a group may be only a fragment of its pathway.
The model names genes by KEGG entries, such as hmn:HM131_02740. These are probably homologs, not this organism's own genes.

reaction | equation | compartment | EC | gene rule | PMID
rxn31834_c: 5-amino-6-(5-phosphoribitylamino)uracil phosphatase | 5-Amino-6--5-phosphoribitylaminouracil + H2O -> 4--1-D-Ribitylamino-5-aminouracil + Phosphate | cytosol | 3.1.3.-, 3.1.3.104 | hmn:HM131_02740 or pnp:IJ22_02920 or bmur:ABE28_012430 or spat:A0O21_04235 or bay:RBAM_004270 or bmet:BMMGA3_09445 or erm:EYR00_04730 or snt:SPT_0332 or ege:EM595_1046 | -
rxn32424_c: ATP:riboflavin 5'-phosphotransferase | ATP + Riboflavin <-> ADP + FMN | cytosol | 2.7.1.26 | sgw:D7D53_03670 or sbr:SY1_23010 | -
rxn33129_c: ATP:FMN adenylyltransferase | ATP + FMN -> PPi + FAD | cytosol | 2.7.7.2 | sgw:D7D53_03670 or sbr:SY1_23010 | -
rxn38689_c: Fmn Hydrolase | H2O + FMN -> Phosphate + H+ + Riboflavin | cytosol | 3.1.3.-, 3.1.3.102, 3.1.3.2 | spat:A0O21_04235 or erm:EYR00_04730 or ege:EM595_1046 | -

Genes: hmn:HM131_02740, pnp:IJ22_02920, bmur:ABE28_012430, spat:A0O21_04235, bay:RBAM_004270, bmet:BMMGA3_09445, erm:EYR00_04730, snt:SPT_0332, ege:EM595_1046, sgw:D7D53_03670, sbr:SY1_23010